adenosine deoxyribonucleotides de novo biosynthesis

Organism: Zea mays CML69
Source: MaizeGDB_E2P2_CML69 E2P2 pathway table (computationally predicted pathway/genome database)

Identifier: PWY-7227
Pathway class: Adenosine Deoxyribonucleotide De Novo Biosynthesis
Linked pathways: ADP -> adenosine ribonucleotides de novo biosynthesis
Evidence in the reference record: experimental

Summary (from the reference record of this pathway):
Once ADP is formed (see adenosine ribonucleotides de novo biosynthesis) it can be converted to the deoxy form, dADP (dADP), by the enzyme ribonucleoside diphosphate reductase. The enzyme can only accept ribonucleoside diphosphates, and is inacative with the mono- or triphosphate forms. dADP is phosphorylated to the DNA precursor dATP (dATP) by the broad-substrate range nucleoside diphosphate kinase.

Reaction steps:
1. ADP + a reduced thioredoxin => dADP + an oxidized thioredoxin + H2O (EC 1.17.4.1; ADPREDUCT-RXN)
   enzyme: ribonucleoside-diphosphate reductase, encoded by Zm00020ab079450, Zm00020ab276070, Zm00020ab284820, Zm00020ab284830, Zm00020ab380850, Zm00020ab385850, Zm00020ab450570
2. ATP + dADP => ADP + dATP (EC 2.7.4.6; DADPKIN-RXN)
   enzyme: nucleoside-diphosphate kinase, encoded by Zm00020ab023900, Zm00020ab082820, Zm00020ab184540, Zm00020ab302030, Zm00020ab350150, Zm00020ab416430, Zm00020ab416590

Genes (14): Zm00020ab079450, Zm00020ab276070, Zm00020ab284820, Zm00020ab284830, Zm00020ab380850, Zm00020ab385850, Zm00020ab450570, Zm00020ab023900, Zm00020ab082820, Zm00020ab184540, Zm00020ab302030, Zm00020ab350150, Zm00020ab416430, Zm00020ab416590
